L-phenylalanine biosynthesis in Algisphaera agarilytica

Class: Amino-acid biosynthesis. Proteins placed by automatic annotation (unreviewed entries).

Sub-pathway: phenylpyruvate from prephenate
Step 1 of 1: prephenate dehydratase (EC 4.2.1.51); chorismate mutase (EC 5.4.99.5). Genes: HNQ40_003007 (A0A7X0H8H6)
  prephenate + H(+) = 3-phenylpyruvate + CO2 + H2O [RHEA:21648]
  chorismate = prephenate [RHEA:13897]
